Isopentenyl diphosphate biosynthesis via DXP pathway in Anaerotruncus colihominis

Class: Isoprenoid biosynthesis. Proteins placed by automatic annotation (unreviewed entries).

Sub-pathway: isopentenyl diphosphate from 1-deoxy-D-xylulose 5-phosphate
Step 1 of 6: 1-deoxy-D-xylulose-5-phosphate reductoisomerase (EC 1.1.1.267). Genes: dxr (B5F11_02230, A0A1Y4MVH7), dxr (D0435_02235, A0A845QI89)
  2-C-methyl-D-erythritol 4-phosphate + NADP(+) = 1-deoxy-D-xylulose 5-phosphate + NADPH + H(+) [RHEA:13717]
Step 2 of 6: 2-C-methyl-D-erythritol 4-phosphate cytidylyltransferase (EC 2.7.7.60). Genes: ispD (B5F11_12815, A0A1Y4MIQ0)
  2-C-methyl-D-erythritol 4-phosphate + CTP + H(+) = 4-CDP-2-C-methyl-D-erythritol + diphosphate [RHEA:13429]
Step 3 of 6: 4-(cytidine 5'-diphospho)-2-C-methyl-D-erythritol kinase (EC 2.7.1.148). Genes: ispE (B5F11_15155, A0A1Y4N012), ispE (D0435_06785, A0A845QJY9)
  4-CDP-2-C-methyl-D-erythritol + ATP = 4-CDP-2-C-methyl-D-erythritol 2-phosphate + ADP + H(+) [RHEA:18437]
Step 4 of 6: 2-C-methyl-D-erythritol 2,4-cyclodiphosphate synthase (EC 4.6.1.12). Genes: ispF (B5F11_12820, A0A1Y4EPJ2)
  4-CDP-2-C-methyl-D-erythritol 2-phosphate = 2-C-methyl-D-erythritol 2,4-cyclic diphosphate + CMP [RHEA:23864]
Step 4 of 6: 2-C-methyl-D-erythritol 2,4-cyclodiphosphate synthase (EC 4.6.1.12); 2-C-methyl-D-erythritol 4-phosphate cytidylyltransferase (EC 2.7.7.60). Genes: ispDF (D0435_13600, A0A845QN94)
  4-CDP-2-C-methyl-D-erythritol 2-phosphate = 2-C-methyl-D-erythritol 2,4-cyclic diphosphate + CMP [RHEA:23864]
  2-C-methyl-D-erythritol 4-phosphate + CTP + H(+) = 4-CDP-2-C-methyl-D-erythritol + diphosphate [RHEA:13429]
Step 5 of 6: (E)-4-hydroxy-3-methylbut-2-enyl-diphosphate synthase (flavodoxin) (EC 1.17.7.3). Genes: ispG (B5F11_02240, A0A174PXR2), ispG (D0435_02245, A0A845QHV3)
  (2E)-4-hydroxy-3-methylbut-2-enyl diphosphate + oxidized [flavodoxin] + H2O + 2 H(+) = 2-C-methyl-D-erythritol 2,4-cyclic diphosphate + reduced [flavodoxin] [RHEA:43604]
Step 6 of 6: 4-hydroxy-3-methylbut-2-enyl diphosphate reductase (EC 1.17.7.4). Genes: ispH (B5F11_14330, A0A1Y4MTC2), ispH (D0435_02100, A0A845QGG5)
  dimethylallyl diphosphate + 2 oxidized [2Fe-2S]-[ferredoxin] + H2O = (2E)-4-hydroxy-3-methylbut-2-enyl diphosphate + 2 reduced [2Fe-2S]-[ferredoxin] + 2 H(+) [RHEA:24825]
  isopentenyl diphosphate + 2 oxidized [2Fe-2S]-[ferredoxin] + H2O = (2E)-4-hydroxy-3-methylbut-2-enyl diphosphate + 2 reduced [2Fe-2S]-[ferredoxin] + 2 H(+) [RHEA:24488]
